A KEGG organism pathway
Organism: Myotis yumanensis (Yuma myotis) (Eukaryotes > Animals > Mammals > Chiroptera)
Derived from the reference map by orthology, which does not show that the pathway is active here.

Interactions and regulation (reference wiring, genes placed by orthology):
ZAP70 activates LAT by phosphorylation.
LAT activates PLCG1.
PRKCQ activates CARD10/CARD11/CARD14 by phosphorylation.
IL1B activates IL1R1.
IL1R1 activates the complex of IRAK1/IRAK4 + MYD88 + TRAF6.
The complex of IRAK1/IRAK4 + MYD88 + TRAF6 activates the complex of TAB1/TAB2 + MAP3K7.
138999308 [IGH] binds SYK.
BLNK activates PLCG2.
PRKCB activates CARD10/CARD11/CARD14 by phosphorylation.
TNF activates TNFRSF1A.
TNFRSF1A activates the complex of TRAF2/TRAF5 + RIPK1 + TRADD.
The complex of TRAF2/TRAF5 + RIPK1 + TRADD activates the complex of TAB1/TAB2 + MAP3K7.
EDAR binds EDARADD.
EDARADD binds TRAF6.
TRAF6 activates the complex of TAB1/TAB2 + MAP3K7.
The complex of TRAF3 + TRAF6 activates the complex of TAB1/TAB2 + MAP3K7.
BIRC2/139017453 [BIRC2_3] ubiquitinates RIPK1.
CYLD inhibits TRAF6.
MAP3K7 activates IKBKB by phosphorylation.
IKBKB phosphorylates NFKBIA.
NFKBIA dissociates from the complex of NFKB1 + RELA.
The complex of NFKB1 + RELA induces expression of BIRC2/139017453 [BIRC2_3], BCL2L1, BCL2, GADD45G/GADD45A/GADD45B, TRAF1/TRAF2, BCL2A1, NFKB2, CXCL8, IL1B, TNF, TNFAIP3, NFKBIA, PTGS2/138995529 [PTGS2], 138994051 [CCL4] and VCAM1.
NFKB1 induces expression of CFLAR.
CD14 activates TLR4.
TLR4 activates the complex of TIRAP + MYD88 and the complex of TICAM2 + TICAM1.
The complex of TICAM2 + TICAM1 activates the complex of RIPK1 + TRAF6.
The complex of RIPK1 + TRAF6 activates the complex of TAB1/TAB2 + MAP3K7.
The complex of TIRAP + MYD88 activates the complex of IRAK1/IRAK4 + TRAF6.
The complex of IRAK1/IRAK4 + TRAF6 activates the complex of TAB1/TAB2 + MAP3K7.
TRIM25/138994577 [TRIM25] ubiquitinates RIGI.
RIGI activates TRAF2/TRAF6.
TRAF2/TRAF6 activates the complex of TAB1/TAB2 + MAP3K7.
PPP1R13L inhibits RELA.
CD40 binds TRAF6 and the complex of TRAF2 + TRAF3.
The complex of TRAF2 + TRAF3 activates MAP3K14.
MAP3K14 activates CHUK by phosphorylation.
CHUK activates NFKB2 by phosphorylation.
BIRC2/139017453 [BIRC2_3] ubiquitinates TRAF3.
CSNK2A2/CSNK2A1/CSNK2B phosphorylates NFKBIA.
NFKBIA dissociates from the complex of NFKB1 + RELA.
The complex of NFKB1 + RELA induces expression of BCL2L1 and BCL2A1.
NFKBIA dissociates from the complex of NFKB1 + RELA.
The complex of NFKB1 + RELA induces expression of PLAU and BCL2L1.
TNFSF11 activates TNFRSF11A.
TNFRSF11A binds the complex of TRAF6 + TRAF2.
The complex of TRAF6 + TRAF2 activates MAP3K14 and the complex of TAB1/TAB2 + MAP3K7.
LTA activates LTBR.
LTBR binds the complex of TRAF2 + TRAF5 and the complex of TRAF2 + TRAF3.
The complex of TRAF2 + TRAF5 activates MAP3K14.
MAP3K14 activates the complex of TAB1/TAB2 + MAP3K7.
The complex of TRAF2 + TRAF3 activates MAP3K14.
TNFSF14 activates LTBR.
TNFSF13B activates TNFRSF13C.
TNFRSF13C binds the complex of TRAF2 + TRAF3.
The complex of TRAF2 + TRAF3 activates MAP3K14.
The complex of TRAF3 + TRAF6 activates MAP3K14.
NFKB2 induces expression of 138994162 [CCL13], CCL19, CXCL12, TNFSF13B and ICAM1.

Genes:
PLCG1 (139014149): (RefSeq) 1-phosphatidylinositol 4,5-bisphosphate phosphodiesterase gamma-1 isoform X1 [K01116; EC 3.1.4.11]
PLAU (139022033): (RefSeq) urokinase-type plasminogen activator [K01348; EC 3.4.21.73]
BCL2 (139013922): apoptosis regulator Bcl-2 [K02161]
BCL2A1 (138998390): hematopoietic Bcl-2-related protein A1 [K02162]
NFKB1 (138992969): nuclear factor NF-kappa-B p105 subunit [K02580]
RIPK1 (139003670): receptor-interacting serine/threonine-protein kinase 1 [K02861; EC 2.7.11.1]
CSNK2A2 (138997212): casein kinase II subunit alpha [K03097; EC 2.7.11.1]
CSNK2A1 (139013783): casein kinase II subunit alpha [K03097; EC 2.7.11.1]
CSNK2B (139012706): casein kinase II subunit beta [K03115]
TNF (139013297): tumor necrosis factor isoform X1 [K03156]
TNFRSF1A (139007415): tumor necrosis factor receptor superfamily member 1A [K03158]
LTBR (139007413): lymphotoxin beta receptor TNFR superfamily member 3 [K03159]
CD40 (139014084): tumor necrosis factor receptor superfamily member 5 [K03160]
TRADD (138997142): tumor necrosis factor receptor type 1-associated DEATH domain protein [K03171]
TRAF1 (139020824): TNF receptor-associated factor 1 [K03172]
TRAF2 (139020579): TNF receptor-associated factor 2 [K03173; EC 2.3.2.27]
TRAF3 (139008223): TNF receptor-associated factor 3 [K03174]
TRAF6 (139018874): (RefSeq) TNF receptor-associated factor 6 [K03175; EC 2.3.2.27]
IL1R1 (139020135): interleukin-1 receptor type 1 isoform X1 [K04386]
CD14 (139010406): monocyte differentiation antigen CD14 [K04391]
GADD45G (138998795): growth arrest and DNA-damage-inducible protein [K04402]
GADD45A (139003456): growth arrest and DNA-damage-inducible protein [K04402]
GADD45B (139009762): growth arrest and DNA-damage-inducible protein [K04402]
TAB1 (139007576): TAK1-binding protein 1 [K04403]
TAB2 (139012099): TAK1-binding protein 2 [K04404]
MAP3K7 (139012324): mitogen-activated protein kinase kinase kinase 7 [K04427; EC 2.7.11.25]
MAP3K14 (138994259): mitogen-activated protein kinase kinase kinase 14 [K04466; EC 2.7.11.25]
CHUK (139021820): inhibitor of nuclear factor kappa-B kinase subunit alpha [K04467; EC 2.7.11.10]
NFKB2 (139021782): nuclear factor of kappa light polypeptide gene enhancer in B-cells 2 [K04469]
IL1B (139019504): interleukin-1 beta [K04519]
BCL2L1 (139013791): Bcl-2-like 1 (apoptosis regulator Bcl-X) [K04570]
CFLAR (139014912): CASP8 and FADD-like apoptosis regulator [K04724]
ATM (139017489): serine-protein kinase ATM [K04728; EC 2.7.11.1]
MYD88 (138992709): myeloid differentiation primary response protein MyD88 [K04729]
IRAK1 (138994550): interleukin-1 receptor-associated kinase 1 [K04730; EC 2.7.11.1]
IRAK4 (139007210): interleukin-1 receptor-associated kinase 4 [K04733; EC 2.7.11.1]
NFKBIA (139018949): (RefSeq) NF-kappa-B inhibitor alpha [K04734]
RELA (139018756): transcription factor p65 [K04735]
TNFRSF11A (139013482): tumor necrosis factor receptor superfamily member 11A [K05147]
TNFRSF13C (139007618): tumor necrosis factor receptor superfamily member 13C [K05151]
EDAR (139002001): tumor necrosis factor receptor superfamily member EDAR [K05162]
LBP (139013884): lipopolysaccharide-binding protein [K05399]
139013885: lipopolysaccharide-binding protein [K05399]
LY96 (138992885): lymphocyte antigen 96 [K05400]
TIRAP (138997735): toll-interleukin 1 receptor (TIR) domain-containing adaptor protein [K05403]
TICAM2 (139008823): TRIF-related adaptor molecule [K05409]
LTA (139012716): lymphotoxin alpha (TNF superfamily, member 1) [K05468]
TNFSF11 (139005049): tumor necrosis factor ligand superfamily member 11 [K05473]
TNFSF13B (139006084): tumor necrosis factor ligand superfamily member 13B [K05476]
TNFSF14 (139009788): tumor necrosis factor ligand superfamily member 14 [K05477]
CCL19 (139020492): C-C motif chemokine 19 [K05512]
TICAM1 (139009777): toll-like receptor adapter molecule 1 [K05842]
LYN (138993547): (RefSeq) tyrosine-protein kinase Lyn isoform X1 [K05854; EC 2.7.10.2]
SYK (138998773): spleen tyrosine kinase [K05855; EC 2.7.10.2]
LCK (139003124): lymphocyte cell-specific protein tyrosine kinase [K05856; EC 2.7.10.2]
PLCG2 (138997369): (RefSeq) 1-phosphatidylinositol 4,5-bisphosphate phosphodiesterase gamma-2 [K05859; EC 3.1.4.11]
ICAM1 (139010928): (RefSeq) intercellular adhesion molecule 1 [K06490]
VCAM1 (138995435): (RefSeq) vascular cell adhesion protein 1 isoform X1 [K06527]
138999308: uncharacterized protein [K06856]
IKBKB (139006025): inhibitor of nuclear factor kappa-B kinase subunit beta [K07209; EC 2.7.11.10]
ZAP70 (139020166): tyrosine-protein kinase ZAP-70 [K07360; EC 2.7.10.2]
LAT (139008326): linker for activation of T cells family member 1 [K07362]
CARD11 (139010160): caspase recruitment domain-containing protein 11 [K07367]
BCL10 (139003513): B-cell CLL/lymphoma 10 [K07368]
MALT1 (139013907): mucosa-associated lymphoid tissue lymphoma translocation protein 1 [K07369; EC 3.4.22.-]
BLNK (139021863): B-cell linker protein [K07371]
CYLD (138997243): ubiquitin carboxyl-terminal hydrolase CYLD [K08601; EC 3.4.19.12]
TRAF5 (138995870): TNF receptor-associated factor 5 [K09849]
CXCL8 (139006904): (RefSeq) interleukin-8 [K10030]
CXCL12 (139022091): (RefSeq) stromal cell-derived factor 1 isoform X1 [K10031]
PIDD1 (139018605): leucine-rich repeats and death domain-containing protein [K10130]
TLR4 (139020814): (RefSeq) toll-like receptor 4 [K10160]
UBE2I (139009210): ubiquitin-conjugating enzyme E2 I [K10577]
138994577: tripartite motif-containing protein 25 [K10652; EC 2.3.2.27]
TRIM25 (138994934): tripartite motif-containing protein 25 [K10652; EC 2.3.2.27]
TNFAIP3 (139012203): tumor necrosis factor, alpha-induced protein 3 [K11859; EC 3.4.19.12]
138995529: prostaglandin-endoperoxide synthase 2 [K11987; EC 1.14.99.1]
PTGS2 (138996444): prostaglandin-endoperoxide synthase 2 [K11987; EC 1.14.99.1]
RIGI (139021134): ATP-dependent RNA helicase DDX58 [K12646; EC 5.6.2.6]
138994051: C-C motif chemokine 4 [K12964]
BIRC2 (139017452): baculoviral IAP repeat-containing protein 2/3 [K16060]
139017453: baculoviral IAP repeat-containing protein 2/3 [K16060]
PIAS4 (139010839): E3 SUMO-protein ligase PIAS4 [K16065; EC 2.3.2.27]
ERC1 (139006804): (RefSeq) ELKS\/Rab6-interacting\/CAST family member 1 isoform X1 [K16072]
138994162: C-C motif chemokine 13-like [K16595]
PRKCQ (138992676): novel protein kinase C theta type [K18052; EC 2.7.11.13]
PRKCB (139009377): classical protein kinase C beta type [K19662; EC 2.7.11.13]
CARD10 (139007533): caspase recruitment domain-containing protein 10 [K20912]
CARD14 (138993718): caspase recruitment domain-containing protein 14 [K20913]
EDARADD (138999288): ectodysplasin-A receptor-associated adapter protein [K23324]
PARP1 (138999097): poly [ADP-ribose] polymerase 1 [K24070; EC 2.4.2.30]
PPP1R13L (139000027): RelA-associated inhibitor [K27356]

The pathway described above: NF-kappa B signaling pathway - Myotis yumanensis (Yuma myotis)
KEGG pathway myum04064
Class: Environmental Information Processing > Signal transduction
